Organism: Pararcticibacter amylolyticus. Proteins placed by automatic annotation (unreviewed entries).

Sub-pathway: acetyl-CoA from acetate
Step 1 of 2: acetate kinase (EC 2.7.2.1). Genes: ackA (DDR33_00450, A0A2U2PLU2)
  acetate + ATP = acetyl phosphate + ADP [RHEA:11352]
Step 2 of 2: phosphate acetyltransferase (EC 2.3.1.8). Genes: DDR33_00455 (A0A2U2PLV0)
  acetyl-CoA + phosphate = acetyl phosphate + CoA [RHEA:19521]

Pathway: acetyl-CoA biosynthesis (metabolic intermediate biosynthesis) in Pararcticibacter amylolyticus.
